Human cytomegalovirus infection - Camelus dromedarius (Arabian camel)
KEGG pathway cdk05163
Organism: Camelus dromedarius (Arabian camel) (Eukaryotes > Animals > Mammals > Artiodactyla)
Projected from a reference pathway through KEGG orthologs, so not all of it need apply to this organism.
Class: Human Diseases > Infectious disease: viral

Human cytomegalovirus (HCMV) is an enveloped, double-stranded DNA virus that is a member of beta-herpesvirus family. HCMV is best known for causing significant morbidity and mortality in immunocompromised populations. As with other herpesviruses, HCMV gB and gH/gL envelope glycoproteins are essential for virus entry. HCMV gB could activate the PDGFRA, and induce activation of the oncogenic PI3-K/AKT pathway. Though it is unlikely that HCMV by itself can act as an oncogenic factor, HCMV may have an oncomodulatory role, to catalyze an oncogenic process that has already been initiated. US28, one of the four HCMV-encoded vGPCRs (US27, US28, UL33 and UL78), also has a specific role in the oncomodulatory properties. In addition, HCMV has developed numerous mechanisms for manipulating the host immune system. The virally encoded US2, US3, US6 and US11 gene products all interfere with major histocompatibility complex (MHC) class I antigen presentation. HCMV encodes several immediate early (IE) antiapoptotic proteins (IE1, IE2, vMIA and vICA). These proteins might avoid immune clearance of infected tumor cells by cytotoxic lymphocytes and NK cells.

## Interactions and regulation (reference wiring, genes placed by orthology)
* Key: -> activation, -| inhibition, => induced expression, =| repressed expression, --- binding, -+- dissociation, ..> indirect effect, -/- lost interaction, ... state change.
* PDGFRA -> PIK3CB group (PIK3CB, PIK3CD, PIK3CA, PIK3R1, PIK3R2, PIK3R3); GRB2
* GRB2 -> SOS2/SOS1
* SOS2/SOS1 -> HRAS/KRAS/NRAS
* HRAS/KRAS/NRAS -> RAF1
* RAF1 -> MAP2K1/MAP2K2 (phosphorylation)
* MAP2K1/MAP2K2 -> MAPK1/MAPK3 (phosphorylation)
* MAPK1/MAPK3 -> ELK1; SP1
* PIK3CB group -> Phosphatidylinositol-3,4,5-trisphosphate
* Phosphatidylinositol-3,4,5-trisphosphate -> AKT3/AKT1/AKT2
* AKT3/AKT1/AKT2 -> IKBKG/CHUK/IKBKB (phosphorylation)
* AKT3/AKT1/AKT2 -| the complex of TSC2 + TSC1
* the complex of TSC2 + TSC1 -| RHEB
* RHEB -> MTOR
* MTOR -| EIF4EBP1 (phosphorylation)
* MTOR -> RPS6KB1/RPS6KB2 (phosphorylation)
* IKBKG/CHUK/IKBKB -> NFKB1/RELA (indirect effect)
* EGFR -> GRB2
* EGFR -> PIK3CB group (indirect effect)
* TNF -> TNFRSF1A
* TNFRSF1A -> the complex of RIPK1 + TRADD + TRAF5 + TRAF2
* the complex of RIPK1 + TRADD + TRAF5 + TRAF2 -> CHUK/IKBKB/IKBKG
* CHUK/IKBKB/IKBKG phosphorylates NFKBIA
* NFKBIA -+- NFKB1/RELA
* NFKB1/RELA => 105088228 [CCL2]; CCL5; CXCL8; IL6
* the complex of ITGAV + ITGB3 -> SRC
* SRC -> RAC2/RAC3
* RAC2/RAC3 -| RHOA
* CGAS -> Cyclic GMP-AMP
* Cyclic GMP-AMP -> STING1
* STING1 -> TBK1
* TBK1 -> IRF3 (phosphorylation)
* IRF3 => 105105541 [IFNA] group (105105541 [IFNA], 105105457 [IFNA], 105105461 [IFNA], 105095932 [IFNA], 116152603 [IFNA], 116152604 [IFNA]); IFNB1
* IL1B -> IL1R1
* IL1R1 -> CHUK/IKBKB/IKBKG (indirect effect)
* GNB1 group (GNB1, GNB2, GNB3, GNB4, GNB5, GNG3, GNG4, GNG5, GNG7, GNG8, GNG10, GNG11, GNG14, GNG12, GNG13, GNGT1, GNGT2, 116156024 [GNG4]) -> PIK3CB group
* AKT3/AKT1/AKT2 -> CHUK/IKBKB/IKBKG (phosphorylation)
* GNA11/105087414 [GNAQ] -> PLCB1 group (PLCB1, PLCB4, PLCB3, PLCB2)
* PLCB1 group -> D-myo-Inositol 1,4,5-trisphosphate; Diacylglycerol
* D-myo-Inositol 1,4,5-trisphosphate -> ITPR1/ITPR2/ITPR3
* Calcium cation -> CALM1 group (CALM1, CALML4, CALM3, CALML6, CALM2, CALML5)
* CALM1 group --- PPP3CC group (PPP3CC, PPP3CB, PPP3CA, PPP3R2, PPP3R1)
* PPP3CC group -> NFATC1 group (NFATC1, NFATC2, NFATC3, NFATC4) (dephosphorylation)
* NFATC1 group => CXCL8; PTGS2
* PTGS2 -> Prostaglandin E2 (indirect effect)
* Prostaglandin E2 -> PTGER1 group (PTGER1, PTGER2, PTGER3, PTGER4)
* PTGER1 group -> GNAS/105095655 [GNAS]; GNAI2 group (GNAI2, GNAI3, GNAI1, GNAO1); GNB1 group
* PIK3CB group -> AKT3/AKT1/AKT2 (indirect effect)
* AKT3/AKT1/AKT2 -| GSK3B
* GSK3B -| CTNNB1
* CTNNB1 => CCND1; MYC
* GNAI2 group -| ADCY1 group (ADCY1, ADCY2, ADCY3, ADCY4, ADCY5, ADCY6, ADCY7, ADCY8, ADCY9)
* ADCY1 group -> PRKACB/PRKACA (indirect effect)
* PRKACB/PRKACA -> CTNNB1 (indirect effect)
* GNAS/105095655 [GNAS] -> ADCY1 group
* GNA12/GNA13 -> ARHGEF1 group (ARHGEF1, ARHGEF11, ARHGEF12, AKAP13)
* ARHGEF1 group -> RHOA
* RHOA -> ROCK1/ROCK2
* ROCK1/ROCK2 -> CTNNB1
* IL6 -> IL6R
* IL6R -> JAK1
* JAK1 -> STAT3
* STAT3 => CCND1; PTGS2; VEGFA
* GNB1 group -> PLCB1 group
* GNB1 group -> RHOA (indirect effect)
* RHOA -> MAP2K6 (indirect effect)
* MAP2K6 -> MAPK13 group (MAPK13, MAPK14, MAPK11, MAPK12)
* MAPK13 group -> CREB1 group (CREB1, ATF2, ATF4, CREB3L4, CREB3L1, CREB3L3, CREB3L2, CREB3, CREB5, ATF6B) (indirect effect)
* CXCL12 -> CXCR4
* CXCR4 -> GNB1 group
* PRKACB/PRKACA -> CREB1 group
* Calcium cation -> PRKCA/PRKCB/PRKCG
* PRKCA/PRKCB/PRKCG -> PTK2B (indirect effect)
* PTK2B -> the complex of PTK2 + CRK/CRKL + BCAR1 + PXN
* IL10RA/IL10RB -> JAK1
* the complex of TAP1/TAP2 + TAPBP --- the complex of PDIA3 + CALR
* the complex of PDIA3 + CALR --- 105087509 [MHC1] group (105087509 [MHC1], 105087478 [MHC1], 105087511 [MHC1], 116147754 [MHC1], 105104206 [MHC1], 116152169 [MHC1])
* 105087509 [MHC1] group --- B2M/105101700 [B2M]/105101697 [B2M]
* 105092872 [CDKN2A] -| MDM2
* MDM2 -| TP53
* TP53 => CDKN1A
* CDKN1A -| the complex of CDK4/CDK6 + CCND1
* the complex of CDK4/CDK6 + CCND1 phosphorylates RB1
* RB1 -+- E2F1/E2F2/E2F3
* CCL5 -> CCR3/105103475 [CCR5]
* 105092872 [CDKN2A] -| the complex of CDK4/CDK6 + CCND1
* TNFRSF1A --- TRADD
* TRADD -> FADD
* FADD -> CASP8
* CASP8 -> BID; CASP3
* BID -> BAX; BAK1
* BAK1 -> 105098528 [CYC]/105095080 [CYC]/105092650 [CYC]
* 105098528 [CYC]/105095080 [CYC]/105092650 [CYC] -> CASP9
* CASP9 -> CASP3
* BAX -> 105098528 [CYC]/105095080 [CYC]/105092650 [CYC]
* FASLG -> FAS
* FAS -> FADD

## Genes
* PDGFRA (105103397): platelet-derived growth factor receptor alpha [K04363; EC 2.7.10.1]
* PIK3CB (105086305): phosphatidylinositol 4,5-bisphosphate 3-kinase catalytic subunit beta isoform [K00922; EC 2.7.1.153]
* PIK3CD (105107003): phosphatidylinositol 4,5-bisphosphate 3-kinase catalytic subunit delta isoform [K00922; EC 2.7.1.153]
* PIK3CA (105085928): phosphatidylinositol 4,5-bisphosphate 3-kinase catalytic subunit alpha isoform [K00922; EC 2.7.1.153]
* PIK3R1 (105084758): phosphatidylinositol 3-kinase regulatory subunit alpha isoform X1 [K02649]
* PIK3R2 (105101867): phosphatidylinositol 3-kinase regulatory subunit beta isoform X1 [K02649]
* PIK3R3 (105092913): phosphatidylinositol 3-kinase regulatory subunit gamma isoform X2 [K02649]
* AKT3 (105099264): RAC-gamma serine/threonine-protein kinase isoform X3 [K04456; EC 2.7.11.1]
* AKT1 (105104845): RAC-alpha serine/threonine-protein kinase isoform X1 [K04456; EC 2.7.11.1]
* AKT2 (105093393): RAC-beta serine/threonine-protein kinase isoform X1 [K04456; EC 2.7.11.1]
* TSC1 (105085191): hamartin isoform X1 [K07206]
* TSC2 (105099714): LOW QUALITY PROTEIN: tuberin [K07207]
* RHEB (105098696): GTP-binding protein Rheb [K07208]
* MTOR (105107024): serine/threonine-protein kinase mTOR isoform X1 [K07203; EC 2.7.11.1]
* EIF4EBP1 (105089940): eukaryotic translation initiation factor 4E-binding protein 1 [K07205]
* RPS6KB1 (105097829): ribosomal protein S6 kinase beta-1 isoform X1 [K04688; EC 2.7.11.1]
* RPS6KB2 (105104425): ribosomal protein S6 kinase beta-2 isoform X1 [K04688; EC 2.7.11.1]
* CHUK (105084316): inhibitor of nuclear factor kappa-B kinase subunit alpha isoform X1 [K04467; EC 2.7.11.10]
* IKBKB (105086448): inhibitor of nuclear factor kappa-B kinase subunit beta [K07209; EC 2.7.11.10]
* IKBKG (105106603): NF-kappa-B essential modulator isoform X1 [K07210]
* NFKB1 (105089560): nuclear factor NF-kappa-B p105 subunit isoform X1 [K02580]
* RELA (105102595): transcription factor p65 isoform X1 [K04735]
* EGFR (105105749): LOW QUALITY PROTEIN: epidermal growth factor receptor [K04361; EC 2.7.10.1]
* GRB2 (105104642): growth factor receptor-bound protein 2 [K04364]
* SOS2 (105091467): LOW QUALITY PROTEIN: son of sevenless homolog 2 [K03099]
* SOS1 (105103654): son of sevenless homolog 1 isoform X1 [K03099]
* HRAS (105105427): GTPase HRas isoform X1 [K02833]
* KRAS (105100066): GTPase KRas isoform X1 [K07827]
* NRAS (105089630): GTPase NRas [K07828]
* RAF1 (105093099): RAF proto-oncogene serine/threonine-protein kinase isoform X1 [K04366; EC 2.7.11.1]
* MAP2K1 (105093267): dual specificity mitogen-activated protein kinase kinase 1 [K04368; EC 2.7.12.2]
* MAP2K2 (105105302): dual specificity mitogen-activated protein kinase kinase 2 isoform X1 [K04369; EC 2.7.12.2]
* MAPK1 (105095214): mitogen-activated protein kinase 1 [K04371; EC 2.7.11.24]
* MAPK3 (105102769): mitogen-activated protein kinase 3 [K04371; EC 2.7.11.24]
* ELK1 (105102861): ETS domain-containing protein Elk-1 [K04375]
* SP1 (105094564): transcription factor Sp1 [K04684]
* ITGAV (105098976): integrin alpha-V precursor [K06487]
* ITGB3 (105090426): integrin beta-3 isoform X1 [K06493]
* SRC (105084996): proto-oncogene tyrosine-protein kinase Src isoform X1 [K05704; EC 2.7.10.2]
* RAC2 (105101582): ras-related C3 botulinum toxin substrate 2 isoform X1 [K07860]
* RAC3 (105102215): ras-related C3 botulinum toxin substrate 3 isoform X1 [K07861]
* RHOA (105087723): transforming protein RhoA [K04513]
* CGAS (105099837): cyclic GMP-AMP synthase isoform X1 [K17834; EC 2.7.7.86]
* STING1 (105098117): stimulator of interferon response cGAMP interactor 1 [K12654]
* TBK1 (105089261): serine/threonine-protein kinase TBK1 isoform X1 [K05410; EC 2.7.11.10]
* IRF3 (105100198): interferon regulatory factor 3 isoform X1 [K05411]
* 105105541: interferon alpha-1-like [K05414]
* 105105457: LOW QUALITY PROTEIN: interferon alpha-1-like [K05414]
* 105105461: LOW QUALITY PROTEIN: interferon alpha-14-like [K05414]
* 105095932: interferon alpha-14-like [K05414]
* 116152603: interferon alpha-14-like [K05414]
* 116152604: interferon alpha-14-like [K05414]
* IFNB1 (105095933): interferon beta [K05415]
* TNF (105087473): tumor necrosis factor [K03156]
* TNFRSF1A (105098228): tumor necrosis factor receptor superfamily member 1A isoform X1 [K03158]
* RIPK1 (105087344): receptor-interacting serine/threonine-protein kinase 1 isoform X1 [K02861; EC 2.7.11.1]
* TRADD (105088459): tumor necrosis factor receptor type 1-associated DEATH domain protein [K03171]
* TRAF5 (105099319): TNF receptor-associated factor 5 isoform X1 [K09849]
* TRAF2 (105106196): TNF receptor-associated factor 2 isoform X1 [K03173; EC 2.3.2.27]
* IL1B (105093155): interleukin-1 beta [K04519]
* IL1R1 (105099109): interleukin-1 receptor type 1 [K04386]
* NFKBIA (105092140): NF-kappa-B inhibitor alpha [K04734]
* 105088228: C-C motif chemokine 2 [K14624]
* CCL5 (105097869): C-C motif chemokine 5 [K12499]
* CXCL8 (105091344): interleukin-8 [K10030]
* IL6 (105095065): interleukin-6 [K05405]
* GNB1 (105105557): guanine nucleotide-binding protein G(I)/G(S)/G(T) subunit beta-1 [K04536]
* GNB2 (105088562): guanine nucleotide-binding protein G(I)/G(S)/G(T) subunit beta-2 [K04537]
* GNB3 (105098202): guanine nucleotide-binding protein G(I)/G(S)/G(T) subunit beta-3 [K07825]
* GNB4 (105085924): guanine nucleotide-binding protein subunit beta-4 [K04538]
* GNB5 (105086620): guanine nucleotide-binding protein subunit beta-5 [K04539]
* GNG3 (105091500): guanine nucleotide-binding protein G(I)/G(S)/G(O) subunit gamma-3 [K04540]
* GNG4 (105088827): guanine nucleotide-binding protein G(I)/G(S)/G(O) subunit gamma-4 [K04541]
* 116156024: guanine nucleotide-binding protein G(I)/G(S)/G(O) subunit gamma-4 [K04541]
* GNG5 (105095042): LOW QUALITY PROTEIN: guanine nucleotide-binding protein G(I)/G(S)/G(O) subunit gamma-5 [K04542]
* GNG7 (116148370): guanine nucleotide-binding protein G(I)/G(S)/G(O) subunit gamma-7 [K04543]
* GNG8 (105104028): guanine nucleotide-binding protein G(I)/G(S)/G(O) subunit gamma-8 isoform X5 [K04544]
* GNG10 (116152527): guanine nucleotide-binding protein G(I)/G(S)/G(O) subunit gamma-10 [K04545]
* GNG11 (105088740): guanine nucleotide-binding protein G(I)/G(S)/G(O) subunit gamma-11 [K04546]
* GNG14 (105104066): putative guanine nucleotide-binding protein G(I)/G(S)/G(O) subunit gamma-14 isoform X3 [K04347]
* GNG12 (116156911): guanine nucleotide-binding protein G(I)/G(S)/G(O) subunit gamma-12 [K04347]
* GNG13 (105098452): guanine nucleotide-binding protein G(I)/G(S)/G(O) subunit gamma-13 [K04547]
* GNGT1 (105088741): guanine nucleotide-binding protein G(T) subunit gamma-T1 [K04548]
* GNGT2 (116157907): guanine nucleotide-binding protein G(I)/G(S)/G(O) subunit gamma-T2 isoform X1 [K04549]
* 105087414: guanine nucleotide-binding protein G(q) subunit alpha isoform X1 [K04634]
* GNA11 (105106041): LOW QUALITY PROTEIN: guanine nucleotide-binding protein subunit alpha-11 [K04635]
* PLCB1 (105101292): 1-phosphatidylinositol 4,5-bisphosphate phosphodiesterase beta-1 isoform X1 [K05858; EC 3.1.4.11]
* PLCB4 (105101500): 1-phosphatidylinositol 4,5-bisphosphate phosphodiesterase beta-4 isoform X1 [K05858; EC 3.1.4.11]
* PLCB3 (105101545): 1-phosphatidylinositol 4,5-bisphosphate phosphodiesterase beta-3 isoform X4 [K05858; EC 3.1.4.11]
* PLCB2 (105096910): LOW QUALITY PROTEIN: 1-phosphatidylinositol 4,5-bisphosphate phosphodiesterase beta-2 [K05858; EC 3.1.4.11]
* ITPR1 (105093156): inositol 1,4,5-trisphosphate receptor type 1 isoform X2 [K04958]
* ITPR2 (105102013): inositol 1,4,5-trisphosphate receptor type 2 [K04959]
* ITPR3 (105101373): inositol 1,4,5-trisphosphate receptor type 3 isoform X1 [K04960]
* CALM1 (105096001): calmodulin-1 [K02183]
* CALML4 (105093281): calmodulin-like protein 4 isoform X1 [K02183]
* CALM3 (105104026): calmodulin-3 [K02183]
* CALML6 (105105602): LOW QUALITY PROTEIN: calmodulin-like protein 6 [K02183]
* CALM2 (105092364): calmodulin-2 [K02183]
* CALML5 (116147086): calmodulin-like [K02183]
* PPP3CC (105102643): serine/threonine-protein phosphatase 2B catalytic subunit gamma isoform isoform X1 [K04348; EC 3.1.3.16]
* PPP3CB (105092463): serine/threonine-protein phosphatase 2B catalytic subunit beta isoform isoform X1 [K04348; EC 3.1.3.16]
* PPP3CA (105089593): serine/threonine-protein phosphatase 2B catalytic subunit alpha isoform isoform X1 [K04348; EC 3.1.3.16]
* PPP3R2 (116152568): calcineurin subunit B type 2 [K06268]
* PPP3R1 (116157512): calcineurin subunit B type 1 [K06268]
* NFATC1 (105103850): LOW QUALITY PROTEIN: nuclear factor of activated T-cells, cytoplasmic 1 [K04446]
* NFATC2 (105105081): nuclear factor of activated T-cells, cytoplasmic 2 isoform X4 [K17332]
* NFATC3 (105088479): nuclear factor of activated T-cells, cytoplasmic 3 isoform X1 [K17333]
* NFATC4 (105102434): nuclear factor of activated T-cells, cytoplasmic 4 [K17334]
* PTGS2 (105099289): prostaglandin G/H synthase 2 [K11987; EC 1.14.99.1]
* GNAI2 (105087520): guanine nucleotide-binding protein G(i) subunit alpha-2 [K04630]
* GNAI3 (105085647): guanine nucleotide-binding protein G(i) subunit alpha [K04630]
* GNAI1 (105100375): guanine nucleotide-binding protein G(i) subunit alpha-1 [K04630]
* GNAO1 (105096168): guanine nucleotide-binding protein G(o) subunit alpha isoform X1 [K04534]
* ADCY1 (105095715): adenylate cyclase type 1 [K08041; EC 4.6.1.1]
* ADCY2 (105094039): LOW QUALITY PROTEIN: adenylate cyclase type 2 [K08042; EC 4.6.1.1]
* ADCY3 (105100030): adenylate cyclase type 3 isoform X5 [K08043; EC 4.6.1.1]
* ADCY4 (105102432): adenylate cyclase type 4 isoform X1 [K08044; EC 4.6.1.1]
* ADCY5 (105090284): LOW QUALITY PROTEIN: adenylate cyclase type 5 [K08045; EC 4.6.1.1]
* ADCY6 (105103816): adenylate cyclase type 6 isoform X1 [K08046; EC 4.6.1.1]
* ADCY7 (105097528): adenylate cyclase type 7 isoform X1 [K08047; EC 4.6.1.1]
* ADCY8 (105096450): adenylate cyclase type 8 isoform X2 [K08048; EC 4.6.1.1]
* ADCY9 (105099828): adenylate cyclase type 9 [K08049; EC 4.6.1.1]
* PRKACB (105095035): cAMP-dependent protein kinase catalytic subunit beta isoform X1 [K04345; EC 2.7.11.11]
* PRKACA (105100776): cAMP-dependent protein kinase catalytic subunit alpha [K04345; EC 2.7.11.11]
* 105097864: C-C motif chemokine 3-like [K05408]
* 116157883: LOW QUALITY PROTEIN: C-C motif chemokine 3-like [K05408]
* 105097865: regakine-1 [K05408]
* 105097863: C-C motif chemokine 4 [K12964]
* CX3CL1 (105093820): fractalkine [K05508]
* GNA12 (105086681): guanine nucleotide-binding protein subunit alpha-12 [K04346]
* GNA13 (105085708): LOW QUALITY PROTEIN: guanine nucleotide-binding protein subunit alpha-13 [K04639]
* ARHGEF1 (105090229): rho guanine nucleotide exchange factor 1 [K12330]
* ARHGEF11 (105105625): rho guanine nucleotide exchange factor 11 isoform X1 [K12331]
* ARHGEF12 (105090126): rho guanine nucleotide exchange factor 12 isoform X1 [K07532]
* AKAP13 (105085470): A-kinase anchor protein 13 isoform X1 [K16529]
* ROCK1 (105086272): rho-associated protein kinase 1 [K04514; EC 2.7.11.39]
* ROCK2 (105091254): rho-associated protein kinase 2 isoform X1 [K17388; EC 2.7.11.39]
* CTNNB1 (105084622): catenin beta-1 [K02105]
* PTGER1 (116148424): LOW QUALITY PROTEIN: prostaglandin E2 receptor EP1 subtype [K04258]
* PTGER2 (105091422): prostaglandin E2 receptor EP2 subtype isoform X1 [K04259]
* PTGER3 (105096638): prostaglandin E2 receptor EP3 subtype isoform X3 [K04260]
* PTGER4 (105106911): prostaglandin E2 receptor EP4 subtype [K04261]
* GNAS (105095656): LOW QUALITY PROTEIN: guanine nucleotide-binding protein G(s) subunit alpha isoforms XLas [K04632]
* 105095655: neuroendocrine secretory protein 55 [K04632]
* GSK3B (105090321): glycogen synthase kinase-3 beta isoform X1 [K03083; EC 2.7.11.26]
* CCND1 (105104393): LOW QUALITY PROTEIN: G1/S-specific cyclin-D1 [K04503]
* MYC (105096445): myc proto-oncogene protein [K04377]
* IL6R (105089663): interleukin-6 receptor subunit alpha [K05055]
* JAK1 (105107124): tyrosine-protein kinase JAK1 [K11217; EC 2.7.10.2]
* STAT3 (105090458): signal transducer and activator of transcription 3 isoform X1 [K04692]
* VEGFA (105088633): vascular endothelial growth factor A [K05448]
* MAP2K6 (105085694): dual specificity mitogen-activated protein kinase kinase 6 [K04433; EC 2.7.12.2]
* MAPK13 (105101337): mitogen-activated protein kinase 13 isoform X2 [K04441; EC 2.7.11.24]
* MAPK14 (105101338): mitogen-activated protein kinase 14 isoform X1 [K04441; EC 2.7.11.24]
* MAPK11 (105090355): mitogen-activated protein kinase 11 [K04441; EC 2.7.11.24]
* MAPK12 (105090356): mitogen-activated protein kinase 12 isoform X1 [K04441; EC 2.7.11.24]
* CREB1 (105093562): cyclic AMP-responsive element-binding protein 1 isoform X2 [K05870]
* ATF2 (105097571): cyclic AMP-dependent transcription factor ATF-2 [K04450]
* ATF4 (105091928): cyclic AMP-dependent transcription factor ATF-4 [K04374]
* CREB3L4 (105089327): cyclic AMP-responsive element-binding protein 3-like protein 4 isoform X1 [K09048]
* CREB3L1 (105106926): cyclic AMP-responsive element-binding protein 3-like protein 1 [K09048]
* CREB3L3 (105105303): cyclic AMP-responsive element-binding protein 3-like protein 3 isoform X1 [K09048]
* CREB3L2 (105091622): cyclic AMP-responsive element-binding protein 3-like protein 2 [K09048]
* CREB3 (105102288): cyclic AMP-responsive element-binding protein 3 [K09048]
* CREB5 (105095833): cyclic AMP-responsive element-binding protein 5 isoform X1 [K09047]
* ATF6B (105090854): cyclic AMP-dependent transcription factor ATF-6 beta [K09049]
* CXCL12 (105084484): stromal cell-derived factor 1 isoform X1 [K10031]
* CXCR4 (105092280): C-X-C chemokine receptor type 4 [K04189]
* PRKCA (105092299): protein kinase C alpha type isoform X1 [K02677; EC 2.7.11.13]
* PRKCB (105094833): protein kinase C beta type isoform X1 [K19662; EC 2.7.11.13]
* PRKCG (105103265): protein kinase C gamma type [K19663; EC 2.7.11.13]
* PTK2B (105102240): protein-tyrosine kinase 2-beta isoform X1 [K05871; EC 2.7.10.2]
* PTK2 (105095121): focal adhesion kinase 1 isoform X1 [K05725; EC 2.7.10.2]
* BCAR1 (105085072): breast cancer anti-estrogen resistance protein 1 isoform X1 [K05726]
* CRK (105088123): adapter molecule crk isoform X1 [K04438]
* CRKL (105095221): crk-like protein [K04438]
* PXN (105102004): paxillin isoform X1 [K05760]
* IL10RA (105090182): interleukin-10 receptor subunit alpha [K05134]
* IL10RB (105089870): interleukin-10 receptor subunit beta isoform X1 [K05135]
* CXCR2 (105096069): C-X-C chemokine receptor type 2 [K05050]
* CCR3 (105103464): C-C chemokine receptor type 3 [K04178]
* 105103475: C-C chemokine receptor type 5 [K04180]
* TAP1 (105101403): antigen peptide transporter 1 [K05653; EC 7.4.2.14]
* TAP2 (105101406): antigen peptide transporter 2 [K05654; EC 7.4.2.14]
* TAPBP (105101385): tapasin [K08058]
* PDIA3 (105101715): protein disulfide-isomerase A3 [K08056; EC 5.3.4.1]
* CALR (105100758): calreticulin [K08057]
* 105087509: BOLA class I histocompatibility antigen, alpha chain BL3-7 isoform X1 [K06751]
* 105087478: patr class I histocompatibility antigen, B-1 alpha chain isoform X1 [K06751]
* 105087511: LOW QUALITY PROTEIN: BOLA class I histocompatibility antigen, alpha chain BL3-7-like [K06751]
* 116147754: LOW QUALITY PROTEIN: saoe class I histocompatibility antigen, A alpha chain-like [K06751]
* 105104206: H-2 class I histocompatibility antigen, Q10 alpha chain-like [K06751]
* 116152169: class I histocompatibility antigen, Gogo-B*0201 alpha chain-like [K06751]
* B2M (105106736): beta-2-microglobulin [K08055]
* 105101700: beta-2-microglobulin [K08055]
* 105101697: beta-2-microglobulin-like [K08055]
* 105092872: cyclin-dependent kinase inhibitor 2A-like isoform X1 [K06621]
* MDM2 (105101086): E3 ubiquitin-protein ligase Mdm2 isoform X1 [K06643; EC 2.3.2.27]
* TP53 (105103011): cellular tumor antigen p53 [K04451]
* CDKN1A (105101330): cyclin-dependent kinase inhibitor 1 isoform X2 [K06625]
* CDK4 (105100330): cyclin-dependent kinase 4 [K02089; EC 2.7.11.22]
* CDK6 (105088747): cyclin-dependent kinase 6 isoform X2 [K02091; EC 2.7.11.22]
* RB1 (105101803): LOW QUALITY PROTEIN: retinoblastoma-associated protein [K06618]
* E2F1 (105092697): LOW QUALITY PROTEIN: transcription factor E2F1 [K17454]
* E2F2 (105088895): transcription factor E2F2 [K09389]
* E2F3 (105089193): transcription factor E2F3 isoform X1 [K06620]
* FASLG (105092770): tumor necrosis factor ligand superfamily member 6 [K04389]
* FAS (105102832): tumor necrosis factor receptor superfamily member 6 isoform X1 [K04390]
* FADD (105104389): LOW QUALITY PROTEIN: FAS-associated death domain protein [K02373]
* CASP8 (105099181): caspase-8 [K04398; EC 3.4.22.61]
* BID (105100737): LOW QUALITY PROTEIN: BH3-interacting domain death agonist [K04726]
* BAX (105102890): apoptosis regulator BAX [K02159]
* BAK1 (105101376): bcl-2 homologous antagonist/killer isoform X1 [K14021]
* 105098528: cytochrome c [K08738]
* 105095080: cytochrome c [K08738]
* 105092650: cytochrome c [K08738]
* CASP9 (105107056): LOW QUALITY PROTEIN: caspase-9 [K04399; EC 3.4.22.62]
* CASP3 (105084433): caspase-3 [K02187; EC 3.4.22.56]

## Compounds on the reference map, across all species
Calcium cation; Diacylglycerol; Prostaglandin E2; D-myo-Inositol 1,4,5-trisphosphate; Phosphatidylinositol-3,4,5-trisphosphate; Cyclic GMP-AMP

## Related pathways
* Arachidonic acid metabolism; Proteasome; MAPK signaling pathway; NF-kappa B signaling pathway; Cell cycle; mTOR signaling pathway; PI3K-Akt signaling pathway; Apoptosis; Antigen processing and presentation; Cytosolic DNA-sensing pathway; JAK-STAT signaling pathway; TNF signaling pathway; Regulation of actin cytoskeleton
